L-threonine degradation via oxydo-reductase pathway in Dyella japonica A8

Class: Amino-acid degradation. Proteins placed by automatic annotation (unreviewed entries).

Sub-pathway: glycine from L-threonine
Step 1 of 2: L-threonine 3-dehydrogenase (EC 1.1.1.103). Genes: tdh (HY57_16065, A0A075K3N6)
  L-threonine + NAD(+) = (2S)-2-amino-3-oxobutanoate + NADH + H(+) [RHEA:13161]
Step 2 of 2: glycine C-acetyltransferase (EC 2.3.1.29). Genes: kbl (HY57_16075, A0A075K324)
  glycine + acetyl-CoA = (2S)-2-amino-3-oxobutanoate + CoA [RHEA:20736]
